Pathway: Galactose metabolism - Thermobispora bispora
KEGG pathway tbi00052
Organism: Thermobispora bispora (Prokaryotes > Bacteria > Actinomycetota > Thermobispora)
The steps and any description are KEGG's general ones. This genome's genes are matched to them by orthology.
Class: Metabolism > Carbohydrate metabolism

[Galactose degradation, Leloir pathway, galactose => alpha-D-glucose-1P (module M00632, partly present)]
Step 1: D-Galactose <=> alpha-D-Galactose (R10619, EC 5.1.3.3). Catalysed by aldose 1-epimerase: Tbis_1897.
Step 2: alpha-D-Galactose => alpha-D-Galactose 1-phosphate. ATP + alpha-D-Galactose <=> ADP + alpha-D-Galactose 1-phosphate (R01092, EC 2.7.1.6). Catalysed by galactokinase: Tbis_1191.
Step 3: alpha-D-Galactose 1-phosphate + UDP-glucose <=> UDP-alpha-D-galactose + D-Glucose 1-phosphate. Reaction R00955. No gene is listed for this step.
Step 4: UDP-alpha-D-galactose <=> UDP-glucose. UDP-glucose <=> UDP-alpha-D-galactose (R00291, EC 5.1.3.2). Catalysed by UDP-glucose 4-epimerase: Tbis_0252, Tbis_0668, Tbis_2921, Tbis_3502.

[Further reactions]
- D-Tagatose 6-phosphate <=> D-Tagatose 1,6-bisphosphate. D-Tagatose 6-phosphate + ATP <=> D-Tagatose 1,6-bisphosphate + ADP (R03236, EC 2.7.1.11). Catalysed by ATP-dependent phosphofructokinase / diphosphate-dependent phosphofructokinase: Tbis_1326.
- alpha-D-Glucose <=> alpha-D-Glucose 6-phosphate. ATP + alpha-D-Glucose <=> ADP + alpha-D-Glucose 6-phosphate (R01786, EC 2.7.1.2). Catalysed by glucokinase: Tbis_1308, Tbis_1673.
- Sucrose => D-Glucose + D-Fructose. Sucrose + H2O <=> D-Fructose + D-Glucose (R00801, EC 3.2.1.20). Catalysed by alpha-glucosidase: Tbis_1883.
- D-Glucose 1-phosphate <=> UDP-glucose. UTP + D-Glucose 1-phosphate <=> Diphosphate + UDP-glucose (R00289, EC 2.7.7.9). Catalysed by UTP--glucose-1-phosphate uridylyltransferase: Tbis_3188.
